# Glutathione metabolism - Thermus oshimai
KEGG pathway tos00480
Organism: Thermus oshimai (Prokaryotes > Bacteria > Deinococcota > Thermus)
The steps and any description are KEGG's general ones. This genome's genes are matched to them by orthology.
Class: Metabolism > Metabolism of other amino acids

[Reactions]
* 5-Oxoproline => L-Glutamate. ATP + 5-Oxoproline + 2 H2O <=> ADP + Orthophosphate + L-Glutamate (R00251, EC 3.5.2.9). Catalysed by 5-oxoprolinase (ATP-hydrolysing) subunit A: Theos_0799.
* Glutathione => Cys-Gly + L-Glutamate. Glutathione + H2O <=> Cys-Gly + L-Glutamate (R00494, EC 3.4.19.13). Catalysed by gamma-glutamyltranspeptidase / glutathione hydrolase: Theos_1078.
* Cys-Gly => Glycine + L-Cysteine. Cys-Gly + H2O <=> L-Cysteine + Glycine (R00899, EC 3.4.11.1). Catalysed by leucyl aminopeptidase: Theos_1908.
* Glutathione + L-Amino acid => (5-L-Glutamyl)-L-amino acid + Cys-Gly. Glutathione + L-Amino acid <=> Cys-Gly + (5-L-Glutamyl)-L-amino acid (R01262, EC 2.3.2.2). Catalysed by gamma-glutamyltranspeptidase / glutathione hydrolase: Theos_1078.
* R-S-Glutathione => R-S-Cysteinylglycine + L-Glutamate. R-S-Glutathione + H2O <=> R-S-Cysteinylglycine + L-Glutamate (R03916, EC 2.3.2.2). Catalysed by gamma-glutamyltranspeptidase / glutathione hydrolase: Theos_1078.
* R-S-Cysteinylglycine => S-Substituted L-cysteine + Glycine. R-S-Cysteinylglycine + H2O <=> S-Substituted L-cysteine + Glycine (R04951, EC 3.4.11.1). Catalysed by leucyl aminopeptidase: Theos_1908.
* NADP+ => NADPH. Isocitrate + NADP+ <=> 2-Oxoglutarate + CO2 + NADPH + H+ (R00267, EC 1.1.1.42). Catalysed by isocitrate dehydrogenase: Theos_1703.
* Putrescine => Spermidine. S-Adenosylmethioninamine + Putrescine <=> 5'-Methylthioadenosine + Spermidine (R01920, EC 2.5.1.16). Catalysed by spermidine synthase: Theos_0600.
* Cadaverine => Aminopropylcadaverine. S-Adenosylmethioninamine + Cadaverine <=> 5'-Methylthioadenosine + Aminopropylcadaverine (R08359, EC 2.5.1.16). Catalysed by spermidine synthase: Theos_0600.
